Organism: [Actinobacillus] rossii. Proteins placed by automatic annotation (unreviewed entries).

Sub-pathway: IMP from 5-formamido-1-(5-phospho-D-ribosyl)imidazole-4-carboxamide
Step 1 of 1: IMP cyclohydrolase (EC 3.5.4.10); phosphoribosylaminoimidazolecarboxamide formyltransferase (EC 2.1.2.3). Genes: purH (NCTC10801_01875, A0A380TYJ7)
  IMP + H2O = 5-formamido-1-(5-phospho-D-ribosyl)imidazole-4-carboxamide [RHEA:18445]
  (6R)-10-formyltetrahydrofolate + 5-amino-1-(5-phospho-beta-D-ribosyl)imidazole-4-carboxamide = 5-formamido-1-(5-phospho-D-ribosyl)imidazole-4-carboxamide + (6S)-5,6,7,8-tetrahydrofolate [RHEA:22192]

Sub-pathway: N(1)-(5-phospho-D-ribosyl)glycinamide from 5-phospho-alpha-D-ribose 1-diphosphate
Step 1 of 2: amidophosphoribosyltransferase (EC 2.4.2.14). Genes: purF (NCTC10801_02171, A0A380U0G3)
  5-phospho-beta-D-ribosylamine + L-glutamate + diphosphate = 5-phospho-alpha-D-ribose 1-diphosphate + L-glutamine + H2O [RHEA:14905]
Step 2 of 2: phosphoribosylamine--glycine ligase (EC 6.3.4.13). Genes: purD (NCTC10801_01874, A0A380TX85)
  5-phospho-beta-D-ribosylamine + glycine + ATP = N(1)-(5-phospho-beta-D-ribosyl)glycinamide + ADP + phosphate + H(+) [RHEA:17453]

Sub-pathway: N(2)-formyl-N(1)-(5-phospho-D-ribosyl)glycinamide from N(1)-(5-phospho-D-ribosyl)glycinamide (10-formyl THF route)
Step 1 of 1: phosphoribosylglycinamide formyltransferase 1 (EC 2.1.2.2). Genes: purN (NCTC10801_00141, A0A380TLI9)
  N(1)-(5-phospho-beta-D-ribosyl)glycinamide + (6R)-10-formyltetrahydrofolate = N(2)-formyl-N(1)-(5-phospho-beta-D-ribosyl)glycinamide + (6S)-5,6,7,8-tetrahydrofolate + H(+) [RHEA:15053]

Sub-pathway: N(2)-formyl-N(1)-(5-phospho-D-ribosyl)glycinamide from N(1)-(5-phospho-D-ribosyl)glycinamide (formate route)
Step 1 of 1: phosphoribosylglycinamide formyltransferase 2 (EC 6.3.1.21). Genes: purT (NCTC10801_00065, A0A380TLB6)
  N(1)-(5-phospho-beta-D-ribosyl)glycinamide + formate + ATP = N(2)-formyl-N(1)-(5-phospho-beta-D-ribosyl)glycinamide + ADP + phosphate + H(+) [RHEA:24829]

Sub-pathway: 5-amino-1-(5-phospho-D-ribosyl)imidazole from N(2)-formyl-N(1)-(5-phospho-D-ribosyl)glycinamide
Step 1 of 2: phosphoribosylformylglycinamidine synthase (EC 6.3.5.3). Genes: purL (NCTC10801_00692, A0A380TP49)
  N(2)-formyl-N(1)-(5-phospho-beta-D-ribosyl)glycinamide + L-glutamine + ATP + H2O = 2-formamido-N(1)-(5-O-phospho-beta-D-ribosyl)acetamidine + L-glutamate + ADP + phosphate + H(+) [RHEA:17129]
Step 2 of 2: phosphoribosylformylglycinamidine cyclo-ligase (EC 6.3.3.1). Genes: purM (NCTC10801_00140, A0A380TNH6)
  2-formamido-N(1)-(5-O-phospho-beta-D-ribosyl)acetamidine + ATP = 5-amino-1-(5-phospho-beta-D-ribosyl)imidazole + ADP + phosphate + H(+) [RHEA:23032]

Sub-pathway: 5-amino-1-(5-phospho-D-ribosyl)imidazole-4-carboxylate from 5-amino-1-(5-phospho-D-ribosyl)imidazole (N5-CAIR route)
Step 1 of 2: 5-(carboxyamino)imidazole ribonucleotide synthase (EC 6.3.4.18). Genes: purK (NCTC10801_01623, A0A380TUE5)
  5-amino-1-(5-phospho-beta-D-ribosyl)imidazole + hydrogencarbonate + ATP = 5-carboxyamino-1-(5-phospho-D-ribosyl)imidazole + ADP + phosphate + 2 H(+) [RHEA:19317]
Step 2 of 2: 5-(carboxyamino)imidazole ribonucleotide mutase (EC 5.4.99.18). Genes: purE (NCTC10801_01624, A0A380TVI2)
  5-carboxyamino-1-(5-phospho-D-ribosyl)imidazole + H(+) = 5-amino-1-(5-phospho-D-ribosyl)imidazole-4-carboxylate [RHEA:13193]

Sub-pathway: 5-amino-1-(5-phospho-D-ribosyl)imidazole-4-carboxamide from 5-amino-1-(5-phospho-D-ribosyl)imidazole-4-carboxylate
Step 1 of 2: phosphoribosylaminoimidazolesuccinocarboxamide synthase (EC 6.3.2.6). Genes: purC (NCTC10801_02060, A0A380U1E7)
  5-amino-1-(5-phospho-D-ribosyl)imidazole-4-carboxylate + L-aspartate + ATP = (2S)-2-[5-amino-1-(5-phospho-beta-D-ribosyl)imidazole-4-carboxamido]succinate + ADP + phosphate + 2 H(+) [RHEA:22628]
Step 2 of 2: adenylosuccinate lyase (EC 4.3.2.2). Genes: purB (NCTC10801_00840, A0A380TQC0)
  (2S)-2-[5-amino-1-(5-phospho-beta-D-ribosyl)imidazole-4-carboxamido]succinate = 5-amino-1-(5-phospho-beta-D-ribosyl)imidazole-4-carboxamide + fumarate [RHEA:23920]
  N(6)-(1,2-dicarboxyethyl)-AMP = fumarate + AMP [RHEA:16853]

Sub-pathway: formate from 10-formyl-5,6,7,8-tetrahydrofolate
Step 1 of 1: formyltetrahydrofolate deformylase (EC 3.5.1.10). Genes: purU (NCTC10801_01655, A0A380TWI6)
  (6R)-10-formyltetrahydrofolate + H2O = (6S)-5,6,7,8-tetrahydrofolate + formate + H(+) [RHEA:19833]

Pathway: IMP biosynthesis via de novo pathway (purine metabolism) in [Actinobacillus] rossii.
